# Coenzyme metabolism > prenylquinone biosynthesis

Organism: Arabidopsis thaliana
Source: MapMan bin assignment (MapMan store resource 532)

Coenzyme metabolism > prenylquinone biosynthesis > 4-hydroxybenzoate biosynthesis (4):
- 4CL3 (4-coumarate:CoA ligase 3)
- 4CL5 (4-coumarate:CoA ligase 5)
- 4CL2 (4-coumarate:CoA ligase 2)
- 4CL1 (4-coumarate:CoA ligase 1)

Coenzyme metabolism > prenylquinone biosynthesis > solanesyl diphosphate synthase activities (3):
GPS1, SPS1, SPS2

Coenzyme metabolism > prenylquinone biosynthesis > ubiquinone biosynthesis (7):
AT3G24200, AT2G03690, COQ3, AT5G57300, PPT1, AT1G19140, ABC1

Coenzyme metabolism > prenylquinone biosynthesis > plastoquinone biosynthesis (3):
ACDO1, APG1, HST

Identifier: 7.8
Parent bin: Coenzyme metabolism
Child terms with annotated genes: Coenzyme metabolism > prenylquinone biosynthesis > 4-hydroxybenzoate biosynthesis (4); Coenzyme metabolism > prenylquinone biosynthesis > solanesyl diphosphate synthase activities (3); Coenzyme metabolism > prenylquinone biosynthesis > ubiquinone biosynthesis (7); Coenzyme metabolism > prenylquinone biosynthesis > plastoquinone biosynthesis (3)
